superpathway of polyamine biosynthesis II

Organism: Panicum hallii
Source: PhalliiCyc enzyme list, placed on PMN pathways by enzyme name (computationally predicted pathway/genome database)

Identifier: POLYAMINSYN3-PWY
Synonyms: polyamn
Pathway class: Amide, Amidine, Amine, and Polyamine Biosynthesis
Sub-pathways: spermidine biosynthesis I; putrescine biosynthesis III; putrescine biosynthesis II
Evidence in the reference record: computational

Summary (from the reference record of this pathway):
The polyamines (the most common of which are putrescine, spermidine, and spermine) are a group of positively charged organic polycations that are involved in many biological processes, including binding to nucleic acids, stabilizing membranes, and stimulating several enzymes [PMID 3157043, 4873311, 1409623, 2185470]. While it is clear that polyamines are essential for normal cell growth, we still do not fully understand their specific molecular functions in vivo [PMID 3157043]. putrescine and spermidine are found in all life forms, and spermine is found mostly in eukaryotes. In plants, the biosynthesis of polyamines proceeds through N-carbamoylputrescine. The enzyme involved in reaction from N-carbamoylputrescine to putrescine has recently been described [PMID 12435743].

Steps:
[putrescine biosynthesis II]
1. L-arginine + H+ => agmatine + CO2 (EC 4.1.1.19; ARGDECARBOX-RXN; location: periplasm (sensu Gram-negative Bacteria), cytosol)
   enzyme: arginine decarboxylase, biosynthetic, encoded by Pahal.4G340100, Pahal.9G011900
2. H2O + agmatine => ammonium + N-carbamoylputrescine (EC 3.5.3.12; AGMATINE-DEIMINASE-RXN)
   enzyme: agmatine deaminase, encoded by Pahal.7G182900
3. 2 H+ + N-carbamoylputrescine + H2O => putrescine + CO2 + ammonium (EC 3.5.1.53; N-CARBAMOYLPUTRESCINE-AMIDASE-RXN)
   enzyme: N-carbamoylputrescine amidohydrolase, encoded by Pahal.1G255400
[putrescine biosynthesis III]
4. H2O + L-arginine => urea + L-ornithine (EC 3.5.3.1; ARGINASE-RXN)
   enzyme: arginase, encoded by Pahal.7G008500
5. L-ornithine + H+ => putrescine + CO2 (EC 4.1.1.17; ORNDECARBOX-RXN)
   enzyme: ornithine decarboxylase, encoded by Pahal.2G351400, Pahal.2G351600, Pahal.2G351700
[spermidine biosynthesis I]
6. S-adenosyl-L-methionine + H+ => S-adenosyl 3-(methylsulfanyl)propylamine + CO2 (EC 4.1.1.50; SAMDECARB-RXN)
   enzyme: S-adenosylmethionine decarboxylase, encoded by Pahal.1G303200, Pahal.7G206900, Pahal.3G113800, Pahal.2G269900
7. putrescine + S-adenosyl 3-(methylsulfanyl)propylamine => H+ + spermidine + S-methyl-5'-thioadenosine (EC 2.5.1.16; SPERMIDINESYN-RXN)
   enzyme: spermidine synthase, encoded by Pahal.2G104700, Pahal.1G120900
8. spermidine + S-adenosyl 3-(methylsulfanyl)propylamine => H+ + spermine + S-methyl-5'-thioadenosine (EC 2.5.1.22; SPERMINE-SYNTHASE-RXN)
   enzyme: spermine synthase, encoded by Pahal.6G267200, Pahal.2G282200, Pahal.1G120900, Pahal.4G206400

Genes (17): Pahal.4G340100, Pahal.9G011900, Pahal.7G182900, Pahal.1G255400, Pahal.7G008500, Pahal.2G351400, Pahal.2G351600, Pahal.2G351700, Pahal.1G303200, Pahal.7G206900, Pahal.3G113800, Pahal.2G269900, Pahal.2G104700, Pahal.1G120900, Pahal.6G267200, Pahal.2G282200, Pahal.4G206400
